Pathway: RNA degradation - Streptomyces fungicidicus
KEGG pathway sfug03018
Organism: Streptomyces fungicidicus (Prokaryotes > Bacteria > Actinomycetota > Streptomyces)
Genes are placed on KEGG's reference pathway by orthology. The organism may not use every step.
Only part of this genome's gene assignments is listed here.
Class: Genetic Information Processing > Folding, sorting and degradation

The correct processing, quality control and turnover of cellular RNA molecules are critical to many aspects in the expression of genetic information. In eukaryotes, two major pathways of mRNA decay exist and both pathways are initiated by poly(A) shortening of the mRNA. In the 5' to 3' pathway, this is followed by decapping which then permits the 5' to 3' exonucleolytic degradation of transcripts. In the 3' to 5' pathway, the exosome, a large multisubunit complex, plays a key role. The exosome exists in archaeal cells, too. In bacteria, endoribonuclease E, a key enzyme involved in RNA decay and processing, organizes a protein complex called degradosome. RNase E or R interacts with the phosphate-dependent exoribonuclease polynucleotide phosphorylase, DEAD-box helicases, and additional factors in the RNA-degrading complex.

## Genes
* CNQ36_16200: RNA degradosome polyphosphate kinase [K00937; EC 2.7.4.1]
* CNQ36_14145: phosphopyruvate hydratase [K01689; EC 4.2.1.11]
* CNQ36_00905: recombinase RecQ [K03654; EC 5.6.2.4]
* recQ (CNQ36_20505): DNA helicase RecQ [K03654; EC 5.6.2.4]
* CNQ36_29020: recombinase RecQ [K03654; EC 5.6.2.4]
* groL (CNQ36_15575): chaperonin GroEL [K04077; EC 5.6.1.7]
* groL (CNQ36_21410): chaperonin GroEL [K04077; EC 5.6.1.7]
* ppk2 (CNQ36_02105): polyphosphate kinase 2 [K22468; EC 2.7.4.34]
